Pathway: Arginine and proline metabolism - Herbaspirillum seropedicae SmR1
KEGG pathway hse00330
Organism: Herbaspirillum seropedicae SmR1 (Prokaryotes > Bacteria > Betaproteobacteria > Herbaspirillum)
Genes are placed on KEGG's reference pathway by orthology. The organism may not use every step.
Class: Metabolism > Amino acid metabolism

[Proline biosynthesis, glutamate => proline (module M00015, complete in this genome)]
1) L-Glutamate => L-Glutamyl 5-phosphate. ATP + L-Glutamate <=> ADP + L-Glutamyl 5-phosphate (R00239, EC 2.7.2.11). Catalysed by glutamate 5-kinase: proB (Hsero_0367).
2) L-Glutamyl 5-phosphate => L-Glutamate 5-semialdehyde. L-Glutamate 5-semialdehyde + Orthophosphate + NADP+ <=> L-Glutamyl 5-phosphate + NADPH + H+ (R03313, EC 1.2.1.41). Catalysed by glutamate-5-semialdehyde dehydrogenase: proA (Hsero_0592).
3) L-Glutamate 5-semialdehyde <=> (S)-1-Pyrroline-5-carboxylate. L-Glutamate 5-semialdehyde <=> (S)-1-Pyrroline-5-carboxylate + H2O (R03314). Non-enzymatic.
4) (S)-1-Pyrroline-5-carboxylate <=> L-Proline. L-Proline + NADP+ <=> (S)-1-Pyrroline-5-carboxylate + NADPH + H+ (R01251, EC 1.5.1.2). Catalysed by pyrroline-5-carboxylate reductase: proC (Hsero_3802).

[Proline degradation, proline => glutamate (module M00970, complete in this genome)]
1) L-Proline => (S)-1-Pyrroline-5-carboxylate. L-Proline + Quinone <=> (S)-1-Pyrroline-5-carboxylate + Hydroquinone (R01253, EC 1.5.5.2). Catalysed by RHH-type transcriptional regulator, proline utilization regulon repressor / proline dehydrogenase / delta 1-pyrroline-5-carboxylate dehydrogenase: putA (Hsero_0181).
2) (S)-1-Pyrroline-5-carboxylate <=> L-Glutamate 5-semialdehyde. L-Glutamate 5-semialdehyde <=> (S)-1-Pyrroline-5-carboxylate + H2O (R03314). Non-enzymatic.
3) L-Glutamate 5-semialdehyde => L-Glutamate. L-Glutamate 5-semialdehyde + NADP+ + H2O <=> L-Glutamate + NADPH + H+ (R13148, EC 1.2.1.88). Catalysed by RHH-type transcriptional regulator, proline utilization regulon repressor / proline dehydrogenase / delta 1-pyrroline-5-carboxylate dehydrogenase: putA.

[Further reactions]
* L-Arginine => Agmatine. L-Arginine <=> Agmatine + CO2 (R00566, EC 4.1.1.19). Catalysed by arginine decarboxylase: adiA (Hsero_3451).
* N4-Acetylaminobutanal => 4-Acetamidobutanoate. N4-Acetylaminobutanal + NAD+ + H2O <=> 4-Acetamidobutanoate + NADH + H+ (R05050, EC 1.2.1.3). Catalysed by aldehyde dehydrogenase (NAD+): Hsero_1022, Hsero_2254, Hsero_0960, betB (Hsero_1138).
* (S)-1-Pyrroline-5-carboxylate <=> L-Proline. L-Proline + NAD+ <=> (S)-1-Pyrroline-5-carboxylate + NADH + H+ (R01248, EC 1.5.1.2). Catalysed by pyrroline-5-carboxylate reductase: proC.
* L-Arginine => L-Ornithine. L-Arginine + H2O <=> L-Ornithine + Urea (R00551, EC 3.5.3.1). Catalysed by arginase: speB (Hsero_0062).
* 4-Guanidinobutanamide => 4-Guanidinobutanoate. 4-Guanidinobutanamide + H2O <=> 4-Guanidinobutanoate + Ammonia (R03180, EC 3.5.1.4). Catalysed by amidase: Hsero_0933, amiE (Hsero_2630), Hsero_0012, Hsero_1342, Hsero_0569, Hsero_3005, Hsero_4375.
* 4-Guanidinobutanoate <=> 4-Aminobutanoate. 4-Guanidinobutanoate + H2O <=> 4-Aminobutanoate + Urea (R01990, EC 3.5.3.7). Catalysed by guanidinobutyrase: speB (Hsero_1718).
* 4-Aminobutyraldehyde => 4-Aminobutanoate. 4-Aminobutyraldehyde + NADP+ + H2O <=> 4-Aminobutanoate + NADPH + H+ (R01986, EC 1.2.1.3). Catalysed by aldehyde dehydrogenase (NAD+): Hsero_1022, Hsero_2254, Hsero_0960, betB.
* 4-Aminobutyraldehyde => 4-Aminobutanoate. 4-Aminobutyraldehyde + NAD+ + H2O <=> 4-Aminobutanoate + NADH + H+ (R02549, EC 1.2.1.3). Catalysed by aldehyde dehydrogenase (NAD+): Hsero_1022, Hsero_2254, Hsero_0960, betB.
* Putrescine => 4-Aminobutyraldehyde. Putrescine + Pyruvate <=> 4-Aminobutyraldehyde + L-Alanine (R08714, EC 2.6.1.113). Catalysed by putrescine---pyruvate transaminase: Hsero_0771.
* L-Glutamate 5-semialdehyde => L-Glutamate. L-Glutamate 5-semialdehyde + NAD+ + H2O <=> L-Glutamate + NADH + H+ (R00245, EC 1.2.1.88). Catalysed by RHH-type transcriptional regulator, proline utilization regulon repressor / proline dehydrogenase / delta 1-pyrroline-5-carboxylate dehydrogenase: putA.
* (S)-1-Pyrroline-5-carboxylate => L-Glutamate. (S)-1-Pyrroline-5-carboxylate + NAD+ + 2 H2O <=> L-Glutamate + NADH + H+ (R00707, EC 1.2.1.88). Catalysed by RHH-type transcriptional regulator, proline utilization regulon repressor / proline dehydrogenase / delta 1-pyrroline-5-carboxylate dehydrogenase: putA.
* L-1-Pyrroline-3-hydroxy-5-carboxylate => Hydroxyproline. Hydroxyproline + NAD+ <=> L-1-Pyrroline-3-hydroxy-5-carboxylate + NADH + H+ (R03291, EC 1.5.1.2). Catalysed by pyrroline-5-carboxylate reductase: proC.
* L-1-Pyrroline-3-hydroxy-5-carboxylate => Hydroxyproline. Hydroxyproline + NADP+ <=> L-1-Pyrroline-3-hydroxy-5-carboxylate + NADPH + H+ (R03293, EC 1.5.1.2). Catalysed by pyrroline-5-carboxylate reductase: proC.
* L-4-Hydroxyglutamate semialdehyde => L-erythro-4-Hydroxyglutamate. L-erythro-4-Hydroxyglutamate + NADH + H+ <=> L-4-Hydroxyglutamate semialdehyde + NAD+ + H2O (R05051, EC 1.2.1.88). Catalysed by RHH-type transcriptional regulator, proline utilization regulon repressor / proline dehydrogenase / delta 1-pyrroline-5-carboxylate dehydrogenase: putA.
* L-erythro-4-Hydroxyglutamate => (4R)-4-Hydroxy-2-oxoglutarate. D-Aspartate + (4R)-4-Hydroxy-2-oxoglutarate <=> Oxaloacetate + L-erythro-4-Hydroxyglutamate (R05053, EC 2.6.1.21). Catalysed by D-alanine transaminase: Hsero_4778.
* L-1-Pyrroline-3-hydroxy-5-carboxylate => L-erythro-4-Hydroxyglutamate. L-1-Pyrroline-3-hydroxy-5-carboxylate + NAD+ + 2 H2O <=> L-erythro-4-Hydroxyglutamate + NADH + H+ (R04444, EC 1.2.1.88). Catalysed by RHH-type transcriptional regulator, proline utilization regulon repressor / proline dehydrogenase / delta 1-pyrroline-5-carboxylate dehydrogenase: putA.
* L-1-Pyrroline-3-hydroxy-5-carboxylate => L-erythro-4-Hydroxyglutamate. L-1-Pyrroline-3-hydroxy-5-carboxylate + NADP+ + 2 H2O <=> L-erythro-4-Hydroxyglutamate + NADPH + H+ (R04445, EC 1.2.1.88). Catalysed by RHH-type transcriptional regulator, proline utilization regulon repressor / proline dehydrogenase / delta 1-pyrroline-5-carboxylate dehydrogenase: putA.
* L-Proline <=> D-Proline (R01255, EC 5.1.1.4). Catalysed by proline racemase: Hsero_0175.
* 1-Pyrroline-2-carboxylate => L-Proline. L-Proline + NAD+ <=> 1-Pyrroline-2-carboxylate + NADH + H+ (R01246, EC 1.5.1.1). Catalysed by 1-piperideine-2-carboxylate/1-pyrroline-2-carboxylate reductase [NAD(P)H]: Hsero_0176.
* 1-Pyrroline-2-carboxylate => L-Proline. L-Proline + NADP+ <=> 1-Pyrroline-2-carboxylate + NADPH + H+ (R01249, EC 1.5.1.1). Catalysed by 1-piperideine-2-carboxylate/1-pyrroline-2-carboxylate reductase [NAD(P)H]: Hsero_0176.
* L-Ornithine <=> L-Proline. L-Ornithine <=> L-Proline + Ammonia (R00671, EC 4.3.1.12). Catalysed by ornithine cyclodeaminase: Hsero_0061.
* Peptide => L-Proline. Peptide + H2O <=> L-Proline + Peptide (R00135, EC 3.4.11.5). Catalysed by proline iminopeptidase: pip (Hsero_3191).

[Modules complete in this genome]
* Proline biosynthesis, glutamate => proline (M00015)
* Proline degradation, proline => glutamate (M00970)
